One subsystem of EMBL GEMs Buchnera aphidicola str Sg Schizaphis graminum, a genome-scale metabolic model of Buchnera aphidicola str Sg Schizaphis graminum: 7 reactions and 1 gene.
The model file names no subsystems; reactions are grouped by the subsystem or pathway that their identifiers have in BiGG, VMH, KEGG or MetaCyc, so a group may be only a fragment of its pathway.

- H2O + Two linked disacharide tetrapeptide and tripeptide murein units (uncrosslinked, middle of chain) → D-Alanine + Two linked disacharide tripeptide murein units (uncrosslinked, middle of chain) in the periplasm. Murein L,D-carboxypeptidase (murein4p3p) (periplasm) (EC 3.4.17.13), no gene assigned.
- 2 Undecaprenyl-diphospho-N-acetylmuramoyl-(N-acetylglucosamine)-L-ala-D-glu-meso-2,6-diaminopimeloyl-D-ala-D-ala [cytosol] → 2 H+ [cytosol] + 2 Undecaprenyl diphosphate [cytosol] + Two linked disacharide pentapeptide murein units (uncrosslinked, middle of chain) [periplasm]. Murein polymerizing transglycosylase, no gene assigned.
- Two linked disacharide pentapeptide murein units (uncrosslinked, middle of chain) → D-Alanine + Two disacharide linked murein units, pentapeptide crosslinked tetrapeptide (A2pm->D-ala) (middle of chain) in the periplasm. Murein crosslinking transpeptidase 1A:(A2pm->D-ala) (periplasm), encoded by WP_011053743.1.
- H2O + Two disacharide linked murein units, pentapeptide crosslinked tetrapeptide (A2pm->D-ala) (middle of chain) → D-Alanyl-D-alanine + Two disacharide linked murein units, tripeptide crosslinked tetrapeptide (A2pm->D-ala) (middle of chain) in the periplasm. Murein L,D-carboxypeptidase (murein5px4p) (periplasm) (EC 3.4.17.13), no gene assigned.
- Undecaprenyl-diphospho-N-acetylmuramoyl-(N-acetylglucosamine)-L-ala-D-glu-meso-2,6-diaminopimeloyl-D-ala-D-ala [cytosol] + Two linked disacharide pentapeptide murein units (uncrosslinked, middle of chain) [periplasm] → H+ [cytosol] + Undecaprenyl diphosphate [cytosol] + Three linked disacharide pentapeptide murein units (uncrosslinked, middle of chain) [periplasm]. Murein polymerizing transglycosylase 2 (three linked units), no gene assigned.
- Three linked disacharide pentapeptide murein units (uncrosslinked, middle of chain) → 2 D-Alanine + Three disacharide linked murein units (pentapeptide crosslinked tetrapeptide (A2pm->D-ala) tetrapeptide corsslinked tetrapeptide (A2pm->D-ala)) (middle of chain) in the periplasm. Murein crosslinking transpeptidase 1A:(A2pm->D-ala) (periplasm), encoded by WP_011053743.1.
- H2O + Three disacharide linked murein units (pentapeptide crosslinked tetrapeptide (A2pm->D-ala) tetrapeptide corsslinked tetrapeptide (A2pm->D-ala)) (middle of chain) → D-Alanine + Three disacharide linked murein units (tetrapeptide crosslinked tetrapeptide (A2pm->D-ala) & tetrapeptide corsslinked tetrapeptide (A2pm->D-ala)) (middle of chain) in the periplasm. Murein D,D-carboxypeptidase (murein5px4px4p) (periplasm) (EC 3.4.16.4), no gene assigned.

Subsystem: Murein Biosynthesis